A KEGG organism pathway
Organism: Pseudomonas umsongensis (Prokaryotes > Bacteria > other Gammaproteobacteria > Pseudomonas)
Genes are placed on KEGG's reference pathway by orthology. The organism may not use every step.
Only part of this genome's gene assignments is listed here.

Reaction sequence 1
Step 1: beta-D-Glucose 6-phosphate => D-Glucono-1,5-lactone 6-phosphate. beta-D-Glucose 6-phosphate + NADP+ <=> D-Glucono-1,5-lactone 6-phosphate + NADPH + H+ (R02736, EC 1.1.1.363, 1.1.1.49). Catalysed by glucose-6-phosphate 1-dehydrogenase: zwf (HGP31_06560), HGP31_16390. Alternatively: beta-D-Glucose 6-phosphate + NAD+ <=> D-Glucono-1,5-lactone 6-phosphate + NADH + H+ (R10907, EC 1.1.1.363). Catalysed by glucose-6-phosphate 1-dehydrogenase: zwf, HGP31_16390.
Step 2: D-Glucono-1,5-lactone 6-phosphate => 6-Phospho-D-gluconate. D-Glucono-1,5-lactone 6-phosphate + H2O <=> 6-Phospho-D-gluconate (R02035, EC 3.1.1.31). Catalysed by 6-phosphogluconolactonase: pgl (HGP31_06565); 6-phosphogluconolactonase: HGP31_14530.
Step 3: 6-Phospho-D-gluconate => D-Ribulose 5-phosphate. 6-Phospho-D-gluconate + NADP+ <=> D-Ribulose 5-phosphate + CO2 + NADPH + H+ (R01528, EC 1.1.1.44). Catalysed by 6-phosphogluconate dehydrogenase: gnd (HGP31_16395). Alternatively: 6-Phospho-D-gluconate + NAD+ <=> D-Ribulose 5-phosphate + CO2 + NADH + H+ (R10221, EC 1.1.1.343). Catalysed by 6-phosphogluconate dehydrogenase: gnd.
Step 4: D-Ribulose 5-phosphate <=> D-Xylulose 5-phosphate (R01529, EC 5.1.3.1). Catalysed by ribulose-phosphate 3-epimerase: rpe (HGP31_28425).
Step 5: From the product of step 3: D-Ribulose 5-phosphate <=> D-Ribose 5-phosphate. D-Ribose 5-phosphate <=> D-Ribulose 5-phosphate (R01056, EC 5.3.1.6). Catalysed by ribose 5-phosphate isomerase A: rpiA (HGP31_29685).
Step 6: D-Ribose 5-phosphate + D-Xylulose 5-phosphate <=> Sedoheptulose 7-phosphate + D-Glyceraldehyde 3-phosphate. Sedoheptulose 7-phosphate + D-Glyceraldehyde 3-phosphate <=> D-Ribose 5-phosphate + D-Xylulose 5-phosphate (R01641, EC 2.2.1.1). Catalysed by transketolase: tkt (HGP31_29105).
Step 7: Sedoheptulose 7-phosphate + D-Glyceraldehyde 3-phosphate <=> D-Erythrose 4-phosphate + D-Fructose 6-phosphate (R08575, EC 2.2.1.2). Catalysed by transaldolase: tal (HGP31_09585).
Step 8: D-Erythrose 4-phosphate + D-Xylulose 5-phosphate <=> D-Fructose 6-phosphate + D-Glyceraldehyde 3-phosphate. D-Fructose 6-phosphate + D-Glyceraldehyde 3-phosphate <=> D-Erythrose 4-phosphate + D-Xylulose 5-phosphate (R01067, EC 2.2.1.1). Catalysed by transketolase: tkt.
Step 9: D-Fructose 6-phosphate <=> alpha-D-Glucose 6-phosphate. alpha-D-Glucose 6-phosphate <=> D-Fructose 6-phosphate (R13199, EC 5.3.1.9). Catalysed by glucose-6-phosphate isomerase: pgi (HGP31_26720).
Step 10: alpha-D-Glucose 6-phosphate <=> beta-D-Glucose 6-phosphate (R02739, EC 5.3.1.9). Catalysed by glucose-6-phosphate isomerase: pgi.

Reaction sequence 2
Step 1: beta-D-Glucose 6-phosphate => D-Glucono-1,5-lactone 6-phosphate. Reaction R02736 (zwf, HGP31_16390), as in step 1 of reaction sequence 1.
Step 2: D-Glucono-1,5-lactone 6-phosphate => 6-Phospho-D-gluconate. Reaction R02035 (pgl, HGP31_14530), as in step 2 of reaction sequence 1.
Step 3: 6-Phospho-D-gluconate => 2-Dehydro-3-deoxy-6-phospho-D-gluconate. 6-Phospho-D-gluconate <=> 2-Dehydro-3-deoxy-6-phospho-D-gluconate + H2O (R02036, EC 4.2.1.12). Catalysed by phosphogluconate dehydratase: HGP31_06500.
Step 4: 2-Dehydro-3-deoxy-6-phospho-D-gluconate <=> D-Glyceraldehyde 3-phosphate + Pyruvate (R05605, EC 4.1.2.14). Catalysed by 2-dehydro-3-deoxyphosphogluconate aldolase / (4S)-4-hydroxy-2-oxoglutarate aldolase: HGP31_06570.

Further reactions
* D-Fructose 1,6-bisphosphate <=> D-Glyceraldehyde 3-phosphate. D-Fructose 1,6-bisphosphate <=> Glycerone phosphate + D-Glyceraldehyde 3-phosphate (R01068, EC 4.1.2.13). Catalysed by fructose-bisphosphate aldolase, class II: fba (HGP31_29080).
* D-Ribose 5-phosphate <=> 5-Phospho-alpha-D-ribose 1-diphosphate. ATP + D-Ribose 5-phosphate <=> AMP + 5-Phospho-alpha-D-ribose 1-diphosphate (R01049, EC 2.7.6.1). Catalysed by ribose-phosphate pyrophosphokinase: HGP31_09880, HGP31_26440.
* 2-Dehydro-3-deoxy-D-gluconate => 2-Dehydro-3-deoxy-6-phospho-D-gluconate. ATP + 2-Dehydro-3-deoxy-D-gluconate <=> ADP + 2-Dehydro-3-deoxy-6-phospho-D-gluconate (R01541, EC 2.7.1.45). Catalysed by 2-dehydro-3-deoxygluconokinase: HGP31_17020.
* 6-Phospho-D-gluconate => 6-Phospho-2-dehydro-D-gluconate. 6-Phospho-D-gluconate + NAD+ <=> 6-Phospho-2-dehydro-D-gluconate + NADH + H+ (R02032, EC 1.1.1.43). Catalysed by phosphogluconate 2-dehydrogenase: HGP31_16590.
* 6-Phospho-D-gluconate => 6-Phospho-2-dehydro-D-gluconate. 6-Phospho-D-gluconate + NADP+ <=> 6-Phospho-2-dehydro-D-gluconate + NADPH + H+ (R02034, EC 1.1.1.43). Catalysed by phosphogluconate 2-dehydrogenase: HGP31_16590.
* D-Xylulose 5-phosphate => D-Glyceraldehyde 3-phosphate. D-Xylulose 5-phosphate + Orthophosphate <=> Acetyl phosphate + D-Glyceraldehyde 3-phosphate + H2O (R01621, EC 4.1.2.9). Catalysed by xylulose-5-phosphate/fructose-6-phosphate phosphoketolase: HGP31_09850.
* D-Glyceraldehyde 3-phosphate => 3-Phospho-D-glycerate. D-Glyceraldehyde 3-phosphate + NADP+ + H2O <=> 3-Phospho-D-glycerate + NADPH + H+ (R01058, EC 1.2.1.9). Catalysed by glyceraldehyde-3-phosphate dehydrogenase (NADP+): HGP31_17405.
* D-Fructose 1,6-bisphosphate => D-Fructose 6-phosphate. D-Fructose 1,6-bisphosphate + H2O <=> D-Fructose 6-phosphate + Orthophosphate (R00762, EC 3.1.3.11). Catalysed by fructose-1,6-bisphosphatase I: HGP31_02025.
* alpha-D-Glucose 6-phosphate <=> beta-D-Fructose 6-phosphate (R02740, EC 5.3.1.9). Catalysed by glucose-6-phosphate isomerase: pgi.
* D-Gluconic acid => 6-Phospho-D-gluconate. ATP + D-Gluconic acid <=> ADP + 6-Phospho-D-gluconate (R01737, EC 2.7.1.12). Catalysed by gluconokinase: HGP31_06355.
* D-Gluconic acid <=> 2-Keto-D-gluconic acid. D-Gluconic acid + NADP+ <=> 2-Keto-D-gluconic acid + NADPH + H+ (R01739, EC 1.1.1.215). Catalysed by glyoxylate/hydroxypyruvate/2-ketogluconate reductase: HGP31_04810.
* 2-Keto-D-gluconic acid => 6-Phospho-2-dehydro-D-gluconate. ATP + 2-Keto-D-gluconic acid <=> ADP + 6-Phospho-2-dehydro-D-gluconate (R02658, EC 2.7.1.13). Catalysed by dehydrogluconokinase: HGP31_16580.
* D-Glycerate => 2-Phospho-D-glycerate. D-Glycerate + ATP <=> 2-Phospho-D-glycerate + ADP (R08572, EC 2.7.1.165). Catalysed by glycerate 2-kinase: HGP31_08500.
* D-Ribose <=> D-Ribose 5-phosphate. ATP + D-Ribose <=> ADP + D-Ribose 5-phosphate (R01051, EC 2.7.1.15). Catalysed by ribokinase: rbsK (HGP31_11130).
* alpha-D-Ribose 1-phosphate <=> D-Ribose 5-phosphate (R01057, EC 5.4.2.2). Catalysed by phosphoglucomutase: HGP31_16120; phosphomannomutase / phosphoglucomutase: HGP31_00115, HGP31_09075.
* 2-Amino-2-deoxy-D-gluconate => 2-Dehydro-3-deoxy-D-gluconate. 2-Amino-2-deoxy-D-gluconate <=> 2-Dehydro-3-deoxy-D-gluconate + Ammonia (R01544, EC 4.3.1.9). Catalysed by glucosaminate ammonia-lyase: trxB (HGP31_04615).
* Deoxyribose <=> 2-Deoxy-D-ribose 5-phosphate. 2-Deoxy-D-ribose 5-phosphate + ADP <=> Deoxyribose + ATP (R02750, EC 2.7.1.15). Catalysed by ribokinase: rbsK.
* D-Glucose => D-Glucono-1,5-lactone. D-Glucose + Ubiquinone <=> D-Glucono-1,5-lactone + Ubiquinol (R06620, EC 1.1.5.2). Catalysed by quinoprotein glucose dehydrogenase: HGP31_25650.
* D-Ribose 1,5-bisphosphate => 5-Phospho-alpha-D-ribose 1-diphosphate. D-Ribose 1,5-bisphosphate + ATP <=> 5-Phospho-alpha-D-ribose 1-diphosphate + ADP (R06836, EC 2.7.4.23). Catalysed by ribose 1,5-bisphosphokinase: phnN (HGP31_08455).

Name of this pathway: Pentose phosphate pathway - Pseudomonas umsongensis
KEGG pathway pum00030
Class: Metabolism > Carbohydrate metabolism

Modules complete in this genome
* Pentose phosphate pathway (Pentose phosphate cycle) (M00004)
* PRPP biosynthesis, ribose-5P => PRPP (M00005)
* Pentose phosphate pathway, oxidative phase, glucose-6P => ribulose-5P (M00006)
* Pentose phosphate pathway, non-oxidative phase, fructose-6P => ribose-5P (M00007)
* Entner-Doudoroff pathway, glucose-6P => glyceraldehyde-3P + pyruvate (M00008)
